Propanoate metabolism in unclassified Anaeroplasmataceae (metagenomic species pangenome msp_1670)
Subsystem of Gut microbiome atlas model msp_1670, a genome-scale metabolic model of unclassified Anaeroplasmataceae (metagenomic species pangenome msp_1670). It holds 3 reactions.
The model file names no subsystems; reactions are grouped by the subsystem or pathway that their identifiers have in BiGG, VMH, KEGG or MetaCyc, so a group may be only a fragment of its pathway.

1. acetyl-CoA:phosphate acetyltransferase (rxn00670), EC 2.3.1.8
   Phosphate + H+ + Propionyl-CoA <-> CoA + Propionyl phosphate  (cytosol)

2. ATP:acetate phosphotransferase (rxn00985), EC 2.7.2.1, 2.7.2.15
   ADP + Propionyl phosphate -> ATP + H+ + Propionate  (cytosol)

3. Glycerone-phosphate phospho-lyase (rxn00748), EC 4.2.3.3
   Glycerone-phosphate -> Phosphate + H+ + 2-Oxopropanal  (cytosol)